Organism: Paracoccus aurantiacus. Proteins placed by automatic annotation (unreviewed entries).

Sub-pathway: dUMP from dCTP (dUTP route)
Step 2 of 2: dUTP diphosphatase (EC 3.6.1.23). Genes: dut (FQV27_11625, A0A5C6S3S7)
  dUTP + H2O = dUMP + diphosphate + H(+) [RHEA:10248]

Pathway: dUMP biosynthesis (pyrimidine metabolism) in Paracoccus aurantiacus.
